L-lysine degradation via saccharopine pathway in Paracoccus tegillarcae

Class: Amino-acid degradation. Proteins placed by automatic annotation (unreviewed entries).

Sub-pathway: glutaryl-CoA from L-lysine
Step 6 of 6: dihydrolipoyllysine-residue succinyltransferase (EC 2.3.1.61). Genes: CUV01_17770 (A0A2K9EKN2)
  N(6)-[(R)-dihydrolipoyl]-L-lysyl-[protein] + succinyl-CoA = N(6)-[(R)-S(8)-succinyldihydrolipoyl]-L-lysyl-[protein] + CoA [RHEA:15213]
